One subsystem of EMBL GEMs Mycobacterium fortuitum CT6, a genome-scale metabolic model of Mycobacterium fortuitum CT6: 11 reactions and 8 genes.
The model file names no subsystems; reactions are grouped by the subsystem or pathway that their identifiers have in BiGG, VMH, KEGG or MetaCyc, so a group may be only a fragment of its pathway.

- H+ + NADPH + O2 + Palmitoyl-CoA (n-C16:0CoA) → 2 H2O + Hexadecenoyl-CoA (n-C16:1CoA) + NADP+ in the cytosol. Palmitoyl CoA desaturase  n C160CoA   n C161CoA (EC 1.14.19.1), encoded by WP_054601696.1.
- H+ + NADPH + O2 + Stearoyl-CoA (n-C18:0CoA) → 2 H2O + NADP+ + Octadecenoyl-CoA (n-C18:1CoA) in the cytosol. Stearoyl CoA desaturase  n C180CoA   n C181CoA (EC 1.14.19.1), encoded by OF855_RS23325 [WP_003884296_1] or OF855_RS05390 [WP_003884723_1].
- ATP + 7 CoA + 6 FAD + 6 H2O + 6 NAD+ + Tetradecanoate (n-C14:0) → 7 Acetyl-CoA + AMP + 6 FADH2 + 6 H+ + 6 NADH + Diphosphate in the cytosol. Fatty acid oxidation (tetradecanoate), encoded by OF855_RS26465 [WP_003883054_1] and WP_054601268.1 and WP_054601269.1 and WP_054602909.1.
- ATP + 9 CoA + 7 FAD + 8 H2O + 8 NAD+ + Octadecenoate (n-C18:1) → 9 Acetyl-CoA + AMP + 7 FADH2 + 8 H+ + 8 NADH + Diphosphate in the cytosol. FAO10, encoded by OF855_RS26465 [WP_003883054_1] and WP_054601268.1 and WP_054601269.1 and WP_054602909.1.
- ATP + 8 CoA + 6 FAD + 7 H2O + Hexadecenoate (n-C16:1) + 7 NAD+ → 8 Acetyl-CoA + AMP + 6 FADH2 + 7 H+ + 7 NADH + Diphosphate in the cytosol. FAO11, encoded by OF855_RS26465 [WP_003883054_1] and WP_054601268.1 and WP_054601269.1 and WP_054602909.1.
- ATP + 8 CoA + 7 FAD + 7 H2O + Hexadecanoate (n-C16:0) + 7 NAD+ → 8 Acetyl-CoA + AMP + 7 FADH2 + 7 H+ + 7 NADH + Diphosphate in the cytosol. Fatty acid oxidation (n-C16:0), encoded by OF855_RS26465 [WP_003883054_1] and WP_054601268.1 and WP_054601269.1 and WP_054602909.1.
- ATP + 9 CoA + 8 FAD + 8 H2O + 8 NAD+ + Octadecanoate (n-C18:0) → 9 Acetyl-CoA + AMP + 8 FADH2 + 8 H+ + 8 NADH + Diphosphate in the cytosol. Fatty acid oxidation (octadecanoate), encoded by OF855_RS26465 [WP_003883054_1] and WP_054601268.1 and WP_054601269.1 and WP_054602909.1.
- Decanoate (n-C10:0) + 3 H+ + Malonyl-CoA + 2 NADPH → CO2 + CoA + Dodecanoate (n-C12:0) + H2O + 2 NADP+ in the cytosol. Fatty acid synthase  n C120 (EC 2.3.1.85), no gene assigned.
- 3 H+ + Malonyl-CoA + 2 NADPH + Octadecanoate (n-C18:0) → CO2 + CoA + H2O + 2 NADP+ + Arachidic acid in the cytosol. FAS200, no gene assigned.
- H+ + Malonyl-CoA → Acetyl-CoA + CO2 in the cytosol. Malonyl-CoA Decarboxylase cytoplasmic (EC 4.1.1.9), encoded by WP_054602771.1.
- H2O + Phosphatidyl 1D myo inositol → 1,2-Diacyl-sn-glycerol (dihexadecanoyl, n-C16:0) + H+ + 1D-myo-Inositol 1-phosphate in the cytosol. PLCD, no gene assigned.

Genes: WP_054601696.1, OF855_RS23325, OF855_RS05390, OF855_RS26465, WP_054601268.1, WP_054601269.1, WP_054602909.1, WP_054602771.1

Subsystem: Fatty Acid Metabolism